Organism: Aureicoccus marinus. Proteins placed by automatic annotation (unreviewed entries).

Member: molybdopterin adenylyltransferase (EC 2.7.7.75). Genes: BST99_03515 (A0A2S7T661)
  molybdopterin + ATP + H(+) = adenylyl-molybdopterin + diphosphate [RHEA:31331]
Member: molybdopterin molybdotransferase (EC 2.10.1.1). Genes: BST99_04045 (A0A2S7T5S5)
  adenylyl-molybdopterin + molybdate = Mo-molybdopterin + AMP + H(+) [RHEA:35047]
Member: GTP 3',8-cyclase (EC 4.1.99.22). Genes: BST99_04060 (A0A2S7T667)
  GTP + AH2 + S-adenosyl-L-methionine = (8S)-3',8-cyclo-7,8-dihydroguanosine 5'-triphosphate + 5'-deoxyadenosine + L-methionine + A + H(+) [RHEA:49576]
Other members. Genes: BST99_10235 (A0A2S7T8Z2)

Pathway: molybdopterin biosynthesis (cofactor biosynthesis) in Aureicoccus marinus.
